DTTP biosynthesis in Vibrio ishigakensis

Class: Pyrimidine metabolism. Proteins placed by automatic annotation (unreviewed entries).

Member: thymidylate synthase (EC 2.1.1.45). Genes: thyA (JCM19231_2209, A0A0B8NHZ1)
  dUMP + (6R)-5,10-methylene-5,6,7,8-tetrahydrofolate = 7,8-dihydrofolate + dTMP [RHEA:12104]
